# Polyketide sugar unit biosynthesis - Corynebacterium falsenii
KEGG pathway cfn00523
Organism: Corynebacterium falsenii (Prokaryotes > Bacteria > Actinomycetota > Corynebacterium)
Projected from a reference pathway through KEGG orthologs, so not all of it need apply to this organism.
Class: Metabolism > Metabolism of terpenoids and polyketides

[dTDP-L-Rha biosynthesis, Glc-1P => dTDP-L-Rha (module M00793, complete in this genome)]
Step 1: D-Glucose 1-phosphate => dTDP-glucose. dTTP + D-Glucose 1-phosphate <=> Diphosphate + dTDP-glucose (R02328, EC 2.7.7.24). Catalysed by glucose-1-phosphate thymidylyltransferase: CFAL_10500.
Step 2: dTDP-glucose => dTDP-4-oxo-6-deoxy-D-glucose. dTDP-glucose <=> dTDP-4-oxo-6-deoxy-D-glucose + H2O (R06513, EC 4.2.1.46). Catalysed by dTDP-glucose 4,6-dehydratase: CFAL_10515.
Step 3: dTDP-4-oxo-6-deoxy-D-glucose <=> dTDP-4-dehydro-beta-L-rhamnose (R06514, EC 5.1.3.13). Catalysed by dTDP-4-dehydrorhamnose 3,5-epimerase: CFAL_10505.
Step 4: dTDP-4-dehydro-beta-L-rhamnose => dTDP-L-rhamnose. dTDP-L-rhamnose + NADP+ <=> dTDP-4-dehydro-beta-L-rhamnose + NADPH + H+ (R02777, EC 1.1.1.133). Catalysed by dTDP-4-dehydrorhamnose reductase: CFAL_09025.

[Compounds on the reference map, across all species]
D-Glucose 1-phosphate; dTDP-4-dehydro-beta-L-rhamnose; dTDP-glucose; dTDP-6-deoxy-beta-L-talose; dTDP-L-rhamnose; dTDP-4-amino-4,6-dideoxy-D-glucose; dTDP-D-glucuronate; dTDP-3,4-dioxo-2,6-dideoxy-D-glucose; dTDP-D-fucose; dTDP-4-dimethylamino-4,6-dideoxy-5-C-methyl-D-allose; dTDP-4-oxo-5-C-methyl-L-rhamnose; dTDP-4-amino-4,6-dideoxy-5-C-methyl-D-allose; dTDP-4-oxo-6-deoxy-D-glucose; dTDP-3-oxo-6-deoxy-D-glucose; dTDP-3-oxo-4,6-dideoxy-D-glucose; dTDP-3-amino-3,4,6-trideoxy-D-glucose; dTDP-D-desosamine; dTDP-6-deoxy-D-allose; dTDP-3-methyl-4-oxo-2,6-dideoxy-L-allose; dTDP-L-mycarose; Maltol; dTDP-L-megosamine; dTDP-L-olivose; dTDP-L-oleandrose; dTDP-4-oxo-2,6-dideoxy-D-glucose; dTDP-3-amino-3,6-dideoxy-D-glucose; dTDP-4-oxo-6-deoxy-D-allose; dTDP-4-oxo-2,6-dideoxy-L-mannose; dTDP-4-oxo-2,6-dideoxy-D-allose; dTDP-D-mycaminose; dTDP-3-amino-2,3,6-trideoxy-4-keto-D-glucose; dTDP-5-dimethyl-L-lyxose; dTDP-3-oxo-2,6-dideoxy-D-glucose; dTDP-2,6-dideoxy-D-kanosamine; dTDP-D-angolosamine; dTDP-4-oxo-2,3,6-trideoxy-D-glucose; dTDP-4-amino-2,3,4,6-tetradeoxy-D-glucose; dTDP-D-forosamine; dTDP-3-methyl-4-oxo-2,6-dideoxy-D-glucose; dTDP-3-amino-3,6-dideoxy-alpha-D-galactopyranose; dTDP-3-dimethylamino-3,6-dideoxy-alpha-D-galactopyranose; dTDP-3-dehydro-6-deoxy-alpha-D-galactopyranose; dTDP-3-acetamido-3,6-dideoxy-alpha-D-galactopyranose; dTDP-alpha-D-fucofuranose; dTDP-3-O-methyl-4-oxo-2,6-dideoxy-L-mannose; dTDP-3-N,N-dimethylamino-2,3,6-trideoxy-4-keto-D-glucose; dTDP-3-N,N-dimethylamino-4-oxo-2,3,6-trideoxy-L-allose; dTDP-4-hydroxyamino-4,6-dideoxy-alpha-D-glucose; dTDP-4-deoxy-4-thio-alpha-D-digitoxose; dTDP-3-O-methyl-beta-L-rhamnose; dTDP-4-oxo-alpha-D-xylose; dTDP-4-oxo-2-deoxy-alpha-D-pentos-2-ene; dTDP-4-oxo-2-deoxy-beta-L-xylose; dTDP-4-amino-2,4-dideoxy-beta-L-xylose; dTDP-4-methylamino-2,4-dideoxy-beta-L-xylose; dTDP-4-ethylamino-3-O-methyl-2,4-dideoxy-L-threo-pentopyranose; dTDP-3-methyl-4-oxo-alpha-D-ribopyranose; dTDP-madurosamine

[Modules complete in this genome]
* dTDP-L-Rha biosynthesis, Glc-1P => dTDP-L-Rha (M00793)

[Related pathways]
* Novobiocin biosynthesis; Amino sugar and nucleotide sugar metabolism; Streptomycin biosynthesis
